Organism: Marinomonas piezotolerans. Proteins placed by automatic annotation (unreviewed entries).

Sub-pathway: D-ribose 5-phosphate from D-ribulose 5-phosphate (non-oxidative stage)
Step 1 of 1: ribose-5-phosphate isomerase (EC 5.3.1.6). Genes: rpiA (DN730_14685, A0A370U628)
  aldehydo-D-ribose 5-phosphate = D-ribulose 5-phosphate [RHEA:14657]

Sub-pathway: D-glyceraldehyde 3-phosphate and beta-D-fructose 6-phosphate from D-ribose 5-phosphate and D-xylulose 5-phosphate (non-oxidative stage)
Step 2 of 3: transaldolase (EC 2.2.1.2). Genes: tal (DN730_09020, A0A370U9T5), tal (DN730_01345, A0A370UD94)
  D-sedoheptulose 7-phosphate + D-glyceraldehyde 3-phosphate = D-erythrose 4-phosphate + beta-D-fructose 6-phosphate [RHEA:17053]

Sub-pathway: D-ribulose 5-phosphate from D-glucose 6-phosphate (oxidative stage)
Step 1 of 3: glucose-6-phosphate dehydrogenase (NADP(+)) (EC 1.1.1.49); glucose-6-phosphate dehydrogenase [NAD(P)(+)] (EC 1.1.1.363). Genes: zwf (DN730_08425, A0A370U9H1)
  D-glucose 6-phosphate + NADP(+) = 6-phospho-D-glucono-1,5-lactone + NADPH + H(+) [RHEA:15841]
Step 3 of 3: phosphogluconate dehydrogenase (NADP(+)-dependent, decarboxylating) (EC 1.1.1.44). Genes: DN730_13390 (A0A370U7K1)
  6-phospho-D-gluconate + NADP(+) = D-ribulose 5-phosphate + CO2 + NADPH [RHEA:10116]

Pathway: pentose phosphate pathway (carbohydrate degradation) in Marinomonas piezotolerans.
